DTTP biosynthesis in Streptomyces subrutilus

Class: Pyrimidine metabolism. Proteins placed by automatic annotation (unreviewed entries).

Member: thymidylate synthase (FAD) (EC 2.1.1.148). Genes: thyX (BGK67_24140, A0A1E5PWT6), thyX (CP968_09300, A0A5P2UGQ7)
  dUMP + (6R)-5,10-methylene-5,6,7,8-tetrahydrofolate + NADPH + H(+) = dTMP + (6S)-5,6,7,8-tetrahydrofolate + NADP(+) [RHEA:29043]
